Glycosylphosphatidylinositol-anchor biosynthesis in Anncaliia algerae PRA339

Class: Glycolipid biosynthesis. Proteins placed by automatic annotation (unreviewed entries).

Other members. Genes: H312_03059 (A0A059EX29), H312_02686 (A0A059EYX3), H312_01581 (A0A059F1Y0), H312_01344 (A0A059F2S1), H312_00544 (A0A059F554), H312_00396 (A0A059F5A5)
